Pathway: Acarbose and validamycin biosynthesis - Rhodophyticola porphyridii
KEGG pathway rpoh00525
Organism: Rhodophyticola porphyridii (Prokaryotes > Bacteria > Alphaproteobacteria > Rhodophyticola)
Projected from a reference pathway through KEGG orthologs, so not all of it need apply to this organism.
Only part of this genome's gene assignments is listed here.
Class: Metabolism > Biosynthesis of other secondary metabolites

[Reactions]
* dTDP-glucose => dTDP-4-oxo-6-deoxy-D-glucose. dTDP-glucose <=> dTDP-4-oxo-6-deoxy-D-glucose + H2O (R06513, EC 4.2.1.46). Catalysed by dTDP-glucose 4,6-dehydratase: rfbB (ABWH90_17580).
